One subsystem of AGORA2 Actinomyces naeslundii ERR2221356, a genome-scale metabolic model of Actinomyces naeslundii ERR2221356, version 2.01: 3 reactions and 6 genes.

1. Alanyl Aminopeptidase (Cys-Gly), EC 3.4.11.1, 3.4.11.2, 3.4.11.23, 3.4.13.-, 3.4.13.18
   L-cysteinylglycine + Water -> L-cysteine + Glycine  (cytosol)
   Genes: (ERR2221356.contigs.RAST.CDS.452 or ERR2221356.contigs.RAST.CDS.2052) or ERR2221356.contigs.RAST.CDS.432 or (ERR2221356.contigs.RAST.CDS.830 or ERR2221356.contigs.RAST.CDS.2349)
   Rhea 28786; KEGG R00899; MetaNetX MNXR95828

2. Glutathione Synthetase, EC 6.3.2.3
   ATP + gamma-L-Glutamyl-L-cysteine + Glycine -> ADP + Reduced glutathione + proton + hydrogenphosphate  (cytosol)
   Genes: ERR2221356.contigs.RAST.CDS.215
   Rhea 13560; KEGG R00497; MetaNetX MNXR100450

3. Gamma-glutamyltransferase, EC 2.3.2.2
   L-cysteinylglycine + L-glutamate -> Reduced glutathione + Water  (cytosol)
   MetaNetX MNXR31648

Subsystem: Glutathione metabolism